Gut microbiome atlas model msp_0303: Lipopolysaccharide biosynthesis
Organism: unclassified Clostridiales 5 (metagenomic species pangenome msp_0303)
5 reactions.
The model file names no subsystems; reactions are grouped by the subsystem or pathway that their identifiers have in BiGG, VMH, KEGG or MetaCyc, so a group may be only a fragment of its pathway.

1. 3-Deoxy-D-manno-octulosonate-8-phosphate 8-phosphohydrolase, EC 3.1.3.45
   H2O + 3-Deoxy-D-manno-octulosonate8-phosphate → Phosphate + H+ + KDO  (cytosol)

2. UDP-3-O-acetylglucosamine deacetylase, EC 3.5.1.-
   H2O + UDP-3-O-(beta-hydroxymyristoyl)-N-acetylglucosamine → Acetate + UDP-3-O-(beta-hydroxymyristoyl)-D-glucosamine  (cytosol)

3. 3-deoxy-D-manno-octulosonic acid transferase, EC 2.-.-.-
   CMP-KDO + Lipid IV(A) ⇌ CMP + KDO-lipid IV(A)  (cytosol)

4. 3-deoxy-D-manno-octulosonic acid transferase, EC 2.-.-.-
   CMP-KDO + KDO-lipid IV(A) ⇌ CMP + kdo2-lipid iva  (cytosol)

5. Endotoxin Synthesis (lauroyl transferase), EC 2.3.1.-
   kdo2-lipid iva + Dodecanoyl-ACP → Lauroyl-KDO2-lipid IV(A) + ACP  (cytosol)